Organism: Prasinoderma coloniale
Source: MapMan bin assignment (PLAZA 5.0)

Component (2):
PRCOL_00006052, PRCOL_00005615

Component (1):
PRCOL_00000410

Component (1):
PRCOL_00003399

Component (1):
PRCOL_00001675

Component (1):
PRCOL_00003194

Component (1):
PRCOL_00006833

Component (1):
PRCOL_00003261

MapMan bin: Protein homeostasis > ubiquitin-proteasome system > 26S proteasome > 20S core particle > beta-type components
Identifier: 19.2.5.1.2
Parent bin: Protein homeostasis > ubiquitin-proteasome system > 26S proteasome > 20S core particle
Child terms with annotated genes: Protein homeostasis > ubiquitin-proteasome system > 26S proteasome > 20S core particle > beta-type components > component beta type-1 (2); Protein homeostasis > ubiquitin-proteasome system > 26S proteasome > 20S core particle > beta-type components > component beta type-2 (1); Protein homeostasis > ubiquitin-proteasome system > 26S proteasome > 20S core particle > beta-type components > component beta type-3 (1); Protein homeostasis > ubiquitin-proteasome system > 26S proteasome > 20S core particle > beta-type components > component beta type-4 (1); Protein homeostasis > ubiquitin-proteasome system > 26S proteasome > 20S core particle > beta-type components > component beta type-5 (1); Protein homeostasis > ubiquitin-proteasome system > 26S proteasome > 20S core particle > beta-type components > component beta type-6 (1); Protein homeostasis > ubiquitin-proteasome system > 26S proteasome > 20S core particle > beta-type components > component beta type-7 (1)
